# Sopen11g017570 targets (part 2 of 2)

Organism: Solanum pennellii
Source: PlantRegMap
Method: promoter scan with the factor's binding motif, no further support

Genes with the motif in their promoter, continued:
Sopen06g018100, Sopen07g009540, Sopen05g007790, Sopen12g010070, Sopen05g001060, Sopen12g022570, Sopen02g020880, Sopen06g006370, Sopen09g009060, Sopen04g015850, Sopen07g011900, Sopen01g030830, Sopen03g012370, Sopen06g017270, Sopen12g014220, Sopen12g002850, Sopen12g011950, Sopen06g022840, Sopen10g017670, Sopen09g028160, Sopen00g013550, Sopen06g011970, Sopen10g015090, Sopen12g021360, Sopen01g002170,
Sopen01g047410, Sopen06g028630, Sopen04g001270, Sopen12g023750, Sopen03g010400, Sopen01g048620, Sopen04g003800, Sopen05g018990, Sopen03g016340, Sopen04g021900, Sopen11g009100, Sopen09g028020, Sopen08g014540, Sopen12g033960, Sopen01g054080, Sopen02g036820, Sopen01g008680, Sopen05g028370, Sopen04g030070, Sopen00g002080, Sopen06g014290, Sopen02g035760, Sopen01g003640, Sopen10g002200, Sopen10g018190,
Sopen01g051430, Sopen04g030420, Sopen03g007450, Sopen01g013200, Sopen11g024620, Sopen03g026790, Sopen00g011490, Sopen05g026440, Sopen11g006620, Sopen04g013730, Sopen12g009640, Sopen07g014600, Sopen11g016500, Sopen10g004510, Sopen08g019540, Sopen03g006610, Sopen02g007930, Sopen06g017040, Sopen09g012670, Sopen12g015030, Sopen06g013210, Sopen11g011520, Sopen05g018140, Sopen09g025020, Sopen03g024360,
Sopen04g018050, Sopen03g003550, Sopen08g026850, Sopen10g032660, Sopen06g015220, Sopen04g019330, Sopen04g017000, Sopen04g004160, Sopen00g011910, Sopen02g013930, Sopen08g025500, Sopen09g031980, Sopen09g004180, Sopen03g024700, Sopen08g009140, Sopen12g014010, Sopen01g049430, Sopen08g029010, Sopen07g011380, Sopen06g033780, Sopen01g003880, Sopen01g044110, Sopen03g034330, Sopen08g014450, Sopen05g004280,
Sopen05g027500, Sopen03g017160, Sopen02g003360, Sopen03g036910, Sopen01g011680, Sopen05g029200, Sopen12g010060, Sopen02g001130, Sopen03g013200, Sopen10g029130, Sopen06g030870, Sopen12g003710, Sopen06g006360, Sopen07g018270, Sopen09g027890, Sopen04g023660, Sopen02g030510, Sopen06g023880, Sopen01g021340, Sopen11g014220, Sopen05g020710, Sopen07g012500, Sopen09g002270, Sopen00g008870, Sopen12g020720,
Sopen03g036840, Sopen07g033390, Sopen05g017830, Sopen05g005690, Sopen01g041610, Sopen07g018320, Sopen11g004610, Sopen09g002280, Sopen09g010390, Sopen06g031150, Sopen05g005120, Sopen04g023630, Sopen04g003190, Sopen01g036880, Sopen01g003300, Sopen03g037150, Sopen06g027820, Sopen03g040830, Sopen01g036040, Sopen11g027270, Sopen06g033870, Sopen11g027690, Sopen04g008800, Sopen04g018130, Sopen03g031670,
Sopen02g031210, Sopen05g034930, Sopen06g026210, Sopen11g011470, Sopen12g011360, Sopen09g003610, Sopen06g034540, Sopen09g020480, Sopen04g019750, Sopen03g036830, Sopen01g010100, Sopen10g027840, Sopen12g025540, Sopen08g027950, Sopen01g038320, Sopen00g001820, Sopen11g025690, Sopen02g010330, Sopen08g028780, Sopen06g015360, Sopen00g004810, Sopen00g005520, Sopen02g026970, Sopen04g019430, Sopen01g004730,
Sopen05g009850, Sopen10g022990, Sopen10g034660, Sopen08g016190, Sopen03g026810, Sopen06g006860, Sopen02g008510, Sopen04g028090, Sopen06g014880, Sopen06g028020, Sopen02g004310, Sopen12g034590, Sopen02g037470, Sopen00g004700, Sopen10g001480, Sopen06g008670, Sopen12g020740, Sopen10g013950, Sopen03g041680, Sopen06g009830, Sopen02g019140, Sopen04g010460, Sopen11g018480, Sopen12g003060, Sopen04g003280,
Sopen01g030440, Sopen12g013210, Sopen05g023630, Sopen09g032870, Sopen03g041280, Sopen01g016490, Sopen06g032610, Sopen05g009840, Sopen04g004490, Sopen02g014800, Sopen09g012690, Sopen10g006670, Sopen09g028920, Sopen11g010940, Sopen04g029610, Sopen07g004810, Sopen03g025660, Sopen01g024580, Sopen04g021100, Sopen01g040150, Sopen12g020000, Sopen02g024310, Sopen07g020870, Sopen04g008600, Sopen00g014200,
Sopen02g033720, Sopen10g009810, Sopen10g010560, Sopen10g003000, Sopen08g015590, Sopen03g001350, Sopen01g013290, Sopen09g016440, Sopen08g015130, Sopen08g020360, Sopen04g025360, Sopen03g015860, Sopen01g007490, Sopen01g017960, Sopen05g007430, Sopen01g046930, Sopen05g023060, Sopen09g012950, Sopen01g022370, Sopen09g008890, Sopen03g020150, Sopen04g022450, Sopen03g017910, Sopen04g022140, Sopen07g026940,
Sopen12g025130, Sopen03g015680, Sopen10g005680, Sopen05g012020, Sopen04g031730, Sopen11g018660, Sopen09g034970, Sopen05g033570, Sopen10g005990, Sopen05g012190, Sopen12g016810, Sopen06g013670, Sopen09g026230, Sopen03g041580, Sopen08g005020, Sopen06g010320, Sopen08g007960, Sopen04g016510, Sopen01g004660, Sopen02g032960, Sopen04g031760, Sopen09g017480, Sopen05g010760, Sopen01g021640, Sopen07g001540,
Sopen03g008240, Sopen10g028270, Sopen06g024530, Sopen05g028220, Sopen09g013040, Sopen10g023630, Sopen07g009710, Sopen08g004430, Sopen03g017530, Sopen06g035130, Sopen04g027190, Sopen09g010380, Sopen02g005970, Sopen03g015330, Sopen06g026430, Sopen03g025720, Sopen10g016420, Sopen03g040330, Sopen06g021030, Sopen05g022090, Sopen04g015510, Sopen06g025460, Sopen07g021860, Sopen01g021430, Sopen05g024800,
Sopen03g041060, Sopen12g006350, Sopen01g048630, Sopen09g010520, Sopen04g022310, Sopen01g022850, Sopen05g031990, Sopen07g005460, Sopen11g024930, Sopen08g005730, Sopen11g022350, Sopen11g004580, Sopen11g025740, Sopen10g012100, Sopen01g019660, Sopen08g012720, Sopen02g026770, Sopen05g013110, Sopen02g028760, Sopen12g017600, Sopen08g025330, Sopen05g031160, Sopen12g008470, Sopen05g005210, Sopen03g036570,
Sopen06g006680, Sopen03g003060, Sopen12g018760, Sopen08g026270, Sopen05g033730, Sopen05g022560, Sopen07g004070, Sopen01g042370, Sopen12g028100, Sopen09g001950, Sopen05g019950, Sopen08g013270, Sopen12g025430, Sopen12g008100, Sopen12g001240, Sopen03g017920, Sopen04g026910, Sopen07g002180, Sopen09g033490, Sopen01g030570, Sopen04g036430, Sopen03g027080, Sopen04g007240, Sopen05g034560, Sopen10g002090,
Sopen12g034350, Sopen09g003300, Sopen08g010010, Sopen10g024730, Sopen04g016730, Sopen02g013130, Sopen05g021620, Sopen10g004640, Sopen05g012580, Sopen05g009800, Sopen01g026360, Sopen11g016020, Sopen04g009380, Sopen06g021640, Sopen05g004380, Sopen00g001830, Sopen02g015840, Sopen04g025410, Sopen03g014920, Sopen12g009810, Sopen04g018970, Sopen11g019070, Sopen07g013940, Sopen04g019320, Sopen02g012050,
Sopen09g011920, Sopen09g036260, Sopen04g019980, Sopen07g006910, Sopen01g016910, Sopen01g051700, Sopen02g006210, Sopen07g016770, Sopen03g015560, Sopen12g029600, Sopen04g022290, Sopen01g002100, Sopen01g027890, Sopen04g032530, Sopen08g006210, Sopen06g023680, Sopen01g021120, Sopen08g022790, Sopen07g027100, Sopen10g032740, Sopen11g021200, Sopen12g017890, Sopen01g040370, Sopen03g006700, Sopen03g003240,
Sopen08g025060, Sopen11g022320, Sopen12g019880, Sopen10g012500, Sopen09g018060, Sopen03g004400, Sopen01g025940, Sopen09g008090, Sopen11g014610, Sopen06g018460, Sopen10g005980, Sopen03g037830, Sopen05g026000, Sopen10g035190, Sopen02g003620, Sopen11g007300, Sopen01g009170, Sopen10g014160, Sopen01g034590, Sopen12g024340, Sopen01g039450, Sopen06g034650, Sopen03g025550, Sopen10g035310, Sopen02g011610,
Sopen09g001690, Sopen04g014590, Sopen09g025470, Sopen01g024160, Sopen10g031590, Sopen01g040310, Sopen01g036400, Sopen02g009240, Sopen11g015090, Sopen06g028230, Sopen05g016280, Sopen10g022310, Sopen02g019010, Sopen05g032060, Sopen05g005190, Sopen07g007680, Sopen11g004620, Sopen06g015050, Sopen06g031700, Sopen11g017820, Sopen06g024170, Sopen09g032030, Sopen06g003460, Sopen12g031870, Sopen09g032360,
Sopen07g025080, Sopen11g030880, Sopen01g002830, Sopen02g033070, Sopen01g041410, Sopen11g015280, Sopen05g018880, Sopen03g003330, Sopen10g007600, Sopen04g008050, Sopen09g018350, Sopen10g032100, Sopen06g033600, Sopen03g038830, Sopen12g003160, Sopen07g018820, Sopen00g005990, Sopen00g003570, Sopen00g013780, Sopen08g021660, Sopen05g033800, Sopen08g009690, Sopen02g009010, Sopen04g019140, Sopen07g032790,
Sopen09g019670, Sopen00g007250, Sopen10g022890, Sopen02g027200, Sopen06g009700, Sopen03g040510, Sopen12g012740, Sopen12g005690, Sopen03g014140, Sopen05g029400, Sopen09g024880, Sopen03g027390, Sopen04g033310, Sopen09g008440, Sopen10g032280, Sopen06g013810, Sopen11g013950, Sopen05g004870, Sopen05g017780, Sopen07g023450, Sopen11g020190, Sopen12g019950, Sopen02g037050, Sopen03g008810, Sopen09g023230,
Sopen07g033260, Sopen05g015990, Sopen05g022230, Sopen11g013250, Sopen10g004760, Sopen05g023680, Sopen02g025260, Sopen02g012230, Sopen02g003800, Sopen03g004920, Sopen09g030820, Sopen09g005130, Sopen00g007010, Sopen09g030020, Sopen12g030700, Sopen04g008360, Sopen10g013340, Sopen09g014270, Sopen02g025490, Sopen06g007590, Sopen10g021380, Sopen04g016530, Sopen03g032590, Sopen00g011360, Sopen02g035540,
Sopen08g002130, Sopen12g008250, Sopen02g037750, Sopen05g015720, Sopen06g003070, Sopen11g025700, Sopen08g007070, Sopen05g033050, Sopen09g016860, Sopen01g028540, Sopen09g020150, Sopen04g009500, Sopen08g014100, Sopen01g009460, Sopen04g016870, Sopen04g022390, Sopen09g014970, Sopen05g017200, Sopen03g036210, Sopen11g009190, Sopen10g007980, Sopen11g020200, Sopen12g024480, Sopen12g012330, Sopen06g031540,
Sopen01g019130, Sopen04g031970, Sopen07g018530, Sopen11g003440, Sopen01g042040, Sopen07g008450, Sopen09g005490, Sopen07g003860, Sopen09g014090, Sopen08g029200, Sopen02g029030, Sopen07g002660, Sopen07g023510, Sopen02g031390, Sopen04g018120, Sopen00g003790, Sopen09g018100, Sopen03g035680, Sopen04g006240, Sopen01g032610, Sopen04g009360, Sopen01g022270, Sopen01g042520, Sopen02g016930, Sopen08g018970,
Sopen06g012790, Sopen12g006550, Sopen07g006920, Sopen11g026450, Sopen10g008800, Sopen01g035930, Sopen06g004750, Sopen01g007050, Sopen05g034290, Sopen12g034910, Sopen04g021230, Sopen06g033010, Sopen02g017750, Sopen12g021820, Sopen09g014020, Sopen06g009560, Sopen10g025270, Sopen09g022100, Sopen10g019080, Sopen10g031750, Sopen06g002950, Sopen02g022740, Sopen06g014560, Sopen00g014430, Sopen02g009980,
Sopen06g020450, Sopen06g017420, Sopen05g006420, Sopen00g006740, Sopen07g013950, Sopen02g012320, Sopen04g020570, Sopen04g005210, Sopen08g011490, Sopen04g025640, Sopen10g007400, Sopen11g027710, Sopen07g010570, Sopen03g015930, Sopen02g004440, Sopen06g027050, Sopen03g040360, Sopen07g007450, Sopen08g014090, Sopen11g002620, Sopen12g031160, Sopen01g005070, Sopen08g010230, Sopen04g032630, Sopen06g025590,
Sopen07g019700, Sopen01g041800, Sopen04g022580, Sopen06g019910, Sopen10g033980, Sopen00g008900, Sopen05g005830, Sopen01g042020, Sopen09g033920, Sopen10g016570, Sopen09g009050, Sopen12g027160, Sopen12g002460, Sopen02g034690, Sopen04g002950, Sopen01g003160, Sopen08g003580, Sopen03g035400, Sopen06g029380, Sopen09g002930, Sopen06g002540, Sopen08g001500, Sopen03g001780, Sopen09g001970, Sopen10g009370,
Sopen05g002530, Sopen12g024270, Sopen07g025000, Sopen09g018380, Sopen04g010010, Sopen09g024590, Sopen03g023270, Sopen11g030080, Sopen01g027940, Sopen01g006190, Sopen01g029270, Sopen05g033190, Sopen04g009000, Sopen11g008010, Sopen00g002310, Sopen11g003260, Sopen07g030960, Sopen12g027110, Sopen05g003110, Sopen03g024490, Sopen05g016060, Sopen01g019260, Sopen04g019760, Sopen08g030610, Sopen02g005090,
Sopen09g023990, Sopen03g038820, Sopen03g035330, Sopen12g014500, Sopen03g015390, Sopen09g032490, Sopen09g019160, Sopen10g013250, Sopen07g002890, Sopen03g029510, Sopen04g025390, Sopen09g021540, Sopen03g022610, Sopen10g007060, Sopen11g016150, Sopen02g036460, Sopen09g024330, Sopen11g005580, Sopen03g024890, Sopen11g020920, Sopen02g027000, Sopen01g053930, Sopen04g026210, Sopen11g021530, Sopen02g037570,
Sopen03g033790, Sopen02g037630, Sopen05g003480, Sopen01g003270, Sopen04g004470, Sopen02g013740, Sopen06g034250, Sopen09g020520, Sopen01g005080, Sopen11g021230, Sopen01g039970, Sopen12g027680, Sopen02g010910, Sopen12g020340, Sopen02g024010, Sopen09g018020, Sopen04g028870, Sopen12g033990, Sopen12g013600, Sopen01g026620, Sopen01g006220, Sopen07g002210, Sopen08g017710, Sopen12g033450, Sopen01g031420,
Sopen08g005840, Sopen09g030950, Sopen05g003150, Sopen06g010410, Sopen02g012980, Sopen04g036610, Sopen06g013600, Sopen11g026040, Sopen00g003830, Sopen09g015040, Sopen09g021730, Sopen04g034460, Sopen02g013610, Sopen01g020350, Sopen12g021600, Sopen10g008630, Sopen06g031800, Sopen10g016320, Sopen12g023530, Sopen03g003950, Sopen08g001390, Sopen10g011630, Sopen01g043280, Sopen12g022210, Sopen01g008890,
Sopen10g004340, Sopen04g028380, Sopen05g012140, Sopen01g040680, Sopen05g022970, Sopen01g016990, Sopen11g003850, Sopen00g011800, Sopen01g009490, Sopen11g002020, Sopen04g012040, Sopen03g018320, Sopen07g014720, Sopen04g028550, Sopen01g028030, Sopen04g006520, Sopen07g021250, Sopen06g020020, Sopen12g025470, Sopen06g007510, Sopen07g007700, Sopen01g006960, Sopen11g006990, Sopen03g010890, Sopen02g035520,
Sopen01g045490, Sopen10g022830, Sopen07g009430, Sopen10g007720, Sopen05g013070, Sopen07g021220, Sopen12g030770, Sopen09g002080, Sopen03g021990, Sopen00g008000, Sopen00g014410, Sopen11g027230, Sopen06g030920, Sopen06g015490, Sopen11g003480, Sopen12g012150, Sopen06g028960, Sopen11g008100, Sopen01g004060, Sopen01g035150, Sopen09g024640, Sopen01g048650, Sopen00g007950, Sopen10g001140, Sopen07g024100,
Sopen02g002390, Sopen03g021040, Sopen04g003020, Sopen03g040310, Sopen00g002010, Sopen02g030230, Sopen08g012860, Sopen09g024110, Sopen12g016440, Sopen06g015230, Sopen11g010210, Sopen05g019200, Sopen09g004930, Sopen08g008810, Sopen01g017340, Sopen03g022450, Sopen02g032360, Sopen10g004770, Sopen06g022260, Sopen10g033220, Sopen00g005650, Sopen06g017400, Sopen04g003890, Sopen01g002270, Sopen12g005070,
Sopen06g033760, Sopen06g034230, Sopen03g027430, Sopen12g013780, Sopen02g037060, Sopen03g025540, Sopen09g023520, Sopen07g012850, Sopen07g018240, Sopen01g036570, Sopen04g015470, Sopen01g045200, Sopen09g013420, Sopen02g035010, Sopen12g005520, Sopen00g009670, Sopen04g022150, Sopen04g031470, Sopen03g024820, Sopen09g010690, Sopen07g015670, Sopen04g035030, Sopen01g024290, Sopen07g004260, Sopen08g007640,
Sopen10g001360, Sopen09g032990, Sopen06g026640, Sopen10g007790, Sopen03g005820, Sopen01g046890, Sopen04g030020, Sopen07g032610, Sopen05g016030, Sopen09g028010, Sopen05g005660, Sopen03g011860, Sopen05g002140, Sopen06g016170, Sopen01g009540, Sopen09g021880, Sopen02g007750, Sopen09g025630, Sopen07g023310, Sopen08g007650, Sopen05g026400, Sopen04g022680, Sopen12g024520, Sopen01g006250, Sopen06g020030,
Sopen12g026530, Sopen01g040800, Sopen01g051030, Sopen04g005080, Sopen07g016450, Sopen07g032030, Sopen11g003840, Sopen11g002170, Sopen03g020320, Sopen01g045850, Sopen00g004290, Sopen02g038500, Sopen00g010260, Sopen06g004520, Sopen08g025250, Sopen07g024850, Sopen01g032140, Sopen08g020080, Sopen02g031460, Sopen06g015600, Sopen00g001730, Sopen10g027490, Sopen09g012660, Sopen09g015690, Sopen12g017480,
Sopen01g025030, Sopen05g023560, Sopen00g005660, Sopen12g019530, Sopen05g021020, Sopen06g002080, Sopen03g025840, Sopen05g028890, Sopen11g026000, Sopen01g029930, Sopen04g032030, Sopen10g012420, Sopen04g003230, Sopen08g012110, Sopen04g018320, Sopen04g036060, Sopen10g001660, Sopen06g014060, Sopen01g048200, Sopen01g046990, Sopen01g049800, Sopen03g010390, Sopen05g008060, Sopen07g033800, Sopen08g009670,
Sopen08g025110, Sopen04g021330, Sopen01g017750, Sopen12g012250, Sopen08g022890, Sopen08g018980, Sopen04g035040, Sopen05g001760, Sopen05g020760, Sopen09g004740, Sopen10g005970, Sopen05g007410, Sopen07g032200, Sopen04g036480, Sopen09g008810, Sopen01g045610, Sopen11g011180, Sopen01g004770, Sopen01g029260, Sopen12g009440, Sopen02g013360, Sopen05g011270, Sopen06g020380, Sopen11g028060, Sopen03g008400,
Sopen12g010460, Sopen01g017900, Sopen10g034920, Sopen00g002230, Sopen03g038310, Sopen10g026170, Sopen08g011740, Sopen07g007670, Sopen06g001330, Sopen12g025610, Sopen03g010850, Sopen02g003350, Sopen07g022400, Sopen01g034740, Sopen10g032290, Sopen10g011380, Sopen11g022720, Sopen09g022950, Sopen06g006380, Sopen10g024350, Sopen04g018090, Sopen06g014170, Sopen02g019120, Sopen01g044740, Sopen08g021370,
Sopen00g005110, Sopen05g005070, Sopen03g036890, Sopen10g016930, Sopen01g021470, Sopen02g030790, Sopen09g019610, Sopen01g013900, Sopen02g010640, Sopen02g034650, Sopen01g041030, Sopen07g024150, Sopen05g017260, Sopen04g001630, Sopen02g010190, Sopen05g003280, Sopen04g028670, Sopen10g032640, Sopen05g027250, Sopen10g008360, Sopen04g025880, Sopen04g036080, Sopen02g011230, Sopen01g003750, Sopen04g023370,
Sopen04g016230, Sopen11g017720, Sopen07g005370, Sopen05g016170, Sopen06g013800, Sopen10g009600, Sopen06g017050, Sopen06g007440, Sopen01g019110, Sopen04g002850, Sopen12g030620, Sopen05g010120, Sopen04g003970, Sopen11g008600, Sopen02g020190, Sopen01g023990, Sopen06g023150, Sopen07g010690, Sopen05g010450, Sopen02g030310, Sopen12g032820, Sopen10g034020, Sopen05g011290, Sopen02g038550, Sopen12g012610,
Sopen07g014490, Sopen04g014520, Sopen01g002070, Sopen05g002570, Sopen07g003150, Sopen08g021360, Sopen08g025940, Sopen12g017200, Sopen04g003770, Sopen07g017690, Sopen06g020900, Sopen12g014370, Sopen10g026440, Sopen04g012580, Sopen10g017830, Sopen10g001720, Sopen01g022980, Sopen01g012380, Sopen08g027450, Sopen09g022830, Sopen06g032600, Sopen06g008020, Sopen05g014640, Sopen02g001760, Sopen08g024580,
Sopen06g018800, Sopen12g032530, Sopen12g014180, Sopen07g022930, Sopen01g053880, Sopen04g022010, Sopen08g009680, Sopen06g008560, Sopen11g026210, Sopen07g012430, Sopen06g024100, Sopen02g012380, Sopen10g023770, Sopen11g005770, Sopen01g051740, Sopen05g007290, Sopen09g004440, Sopen07g007730, Sopen06g007830, Sopen04g029330, Sopen07g012540, Sopen00g013800, Sopen09g036270, Sopen10g020500, Sopen07g016990,
Sopen09g021680, Sopen05g022380, Sopen07g023940, Sopen03g034020, Sopen10g016310, Sopen02g038820, Sopen02g033470, Sopen01g019280, Sopen02g023690, Sopen02g033380, Sopen03g008520, Sopen00g014420, Sopen10g025380, Sopen01g033110, Sopen05g005150, Sopen01g025860, Sopen06g012360, Sopen12g010350, Sopen03g036920, Sopen08g025610, Sopen07g029930, Sopen10g021690, Sopen01g022860, Sopen10g030150, Sopen03g035650,
Sopen03g041380, Sopen06g009840, Sopen07g026370, Sopen01g008500, Sopen10g015520, Sopen03g003540, Sopen08g023160, Sopen07g021230, Sopen09g018570, Sopen10g012490, Sopen12g008610, Sopen02g002370, Sopen05g002750, Sopen10g010230, Sopen06g025250, Sopen04g031850, Sopen09g019390, Sopen03g025050, Sopen01g030790, Sopen11g029580, Sopen03g012270, Sopen04g021710, Sopen03g001930, Sopen07g016260, Sopen01g020720,
Sopen01g018100, Sopen04g007710, Sopen08g003670, Sopen06g005830, Sopen10g020170, Sopen11g010090, Sopen01g006230, Sopen04g027160, Sopen10g026000, Sopen03g010010, Sopen00g009230, Sopen01g047070, Sopen04g020640, Sopen00g001810, Sopen09g022370, Sopen01g029040, Sopen03g023550, Sopen04g023470, Sopen09g001650, Sopen10g001870, Sopen03g040440, Sopen07g008410, Sopen11g026190, Sopen03g020700, Sopen12g031850,
Sopen11g022000, Sopen05g017620, Sopen08g027580, Sopen05g009930, Sopen05g034750, Sopen04g015230, Sopen10g009450, Sopen01g046480, Sopen08g025280, Sopen03g018490, Sopen05g015390, Sopen11g005140, Sopen12g010100, Sopen12g033320, Sopen11g018900, Sopen08g010970, Sopen01g004600, Sopen03g026870, Sopen09g032290, Sopen04g008540, Sopen10g011020, Sopen04g022070, Sopen06g007070, Sopen07g020080, Sopen07g026440,
Sopen01g015370, Sopen08g020440, Sopen01g015810, Sopen04g015360, Sopen06g020880, Sopen05g028020, Sopen04g026490, Sopen02g018250, Sopen05g019770, Sopen01g040110, Sopen01g029720, Sopen07g009440, Sopen06g009880, Sopen12g007940, Sopen01g025870, Sopen11g009800, Sopen02g027530, Sopen03g018890, Sopen02g033770, Sopen09g003120, Sopen02g005520, Sopen07g027800, Sopen10g006440, Sopen01g017100, Sopen03g001250,
Sopen08g028120, Sopen00g005790, Sopen12g021180, Sopen11g012950, Sopen02g014430, Sopen08g013490, Sopen06g023030, Sopen02g005470, Sopen10g010500, Sopen10g008050, Sopen02g026660, Sopen00g004580, Sopen07g032980, Sopen01g021050, Sopen05g002740, Sopen01g002280, Sopen12g034450, Sopen06g010750, Sopen03g003270, Sopen01g031610, Sopen08g012930, Sopen07g001210, Sopen10g002270, Sopen07g007940, Sopen09g035690,
Sopen08g027910, Sopen10g025830, Sopen01g043630, Sopen05g017330, Sopen12g013460, Sopen01g034700, Sopen10g016740, Sopen02g039140, Sopen12g024670, Sopen08g020270, Sopen04g015790, Sopen09g020860, Sopen01g025510, Sopen06g007020, Sopen04g028710, Sopen10g036160, Sopen01g008570, Sopen02g009600, Sopen03g017820, Sopen08g003690, Sopen07g010890, Sopen07g013620, Sopen01g042770, Sopen10g031490, Sopen06g001300,
Sopen03g016250, Sopen01g020730, Sopen01g016420, Sopen04g014540, Sopen12g034510, Sopen03g034310, Sopen04g029570, Sopen08g016560, Sopen12g006000, Sopen11g012600, Sopen01g008530, Sopen02g007300, Sopen07g022140, Sopen01g045500, Sopen11g028810, Sopen04g021910, Sopen05g024250, Sopen02g014900, Sopen06g008180, Sopen10g010350, Sopen02g039040, Sopen00g001680, Sopen03g026580, Sopen02g002920, Sopen05g025470,
Sopen10g001500, Sopen05g004180, Sopen06g032460, Sopen05g025100, Sopen12g013160, Sopen09g001600, Sopen07g033040, Sopen07g031580, Sopen04g026820, Sopen00g002240, Sopen08g006310, Sopen10g007610, Sopen09g027580, Sopen12g027890, Sopen09g011450, Sopen08g016990, Sopen07g014280, Sopen09g023250, Sopen08g003040, Sopen09g017850, Sopen01g036970, Sopen09g015970, Sopen11g028880, Sopen00g010070, Sopen08g025890,
Sopen05g011170, Sopen12g011720, Sopen08g011600, Sopen11g020220, Sopen10g019470, Sopen01g018810, Sopen01g019370, Sopen07g027460, Sopen10g005310, Sopen07g028970, Sopen11g004960, Sopen03g023420, Sopen05g013690, Sopen12g018220, Sopen06g026600, Sopen06g010880, Sopen04g030570, Sopen09g005240, Sopen03g032670, Sopen11g018990, Sopen10g026650, Sopen04g002570, Sopen00g001690, Sopen08g027690, Sopen01g037130,
Sopen00g006350, Sopen03g036010, Sopen09g016660, Sopen01g036730, Sopen07g032280, Sopen02g014720, Sopen03g026030, Sopen01g002700, Sopen05g013300, Sopen09g020970, Sopen04g034470, Sopen12g020950, Sopen09g014730, Sopen06g017880, Sopen10g017080, Sopen10g026290, Sopen03g015220, Sopen11g002290, Sopen03g025090, Sopen11g026560, Sopen02g009770, Sopen03g008260, Sopen10g019400, Sopen12g034960, Sopen02g018310,
Sopen04g025430, Sopen02g011010, Sopen02g006370, Sopen00g013920, Sopen05g017710, Sopen03g015180, Sopen09g010850, Sopen08g030590, Sopen02g007320, Sopen10g025140, Sopen12g014420, Sopen10g007370, Sopen02g005740, Sopen01g021720, Sopen01g050040, Sopen09g001760, Sopen08g015320, Sopen09g015570, Sopen01g042760, Sopen10g025290, Sopen08g021200, Sopen08g003790, Sopen05g019730, Sopen10g035380, Sopen01g019720,
Sopen10g012290, Sopen07g023550, Sopen05g033200, Sopen05g008200, Sopen04g035440, Sopen09g013640, Sopen11g006270, Sopen06g033260, Sopen01g005850, Sopen10g007570, Sopen01g046720, Sopen08g005910, Sopen09g022690, Sopen03g029040, Sopen08g002540, Sopen12g033600, Sopen01g038990, Sopen02g030530, Sopen02g030540, Sopen11g005340, Sopen02g030100, Sopen10g027420, Sopen12g027120, Sopen03g030430, Sopen10g030590,
Sopen05g023020, Sopen03g031770, Sopen07g011560, Sopen03g014230, Sopen09g030280, Sopen01g034120, Sopen09g011440, Sopen08g007920, Sopen03g012980, Sopen12g019620, Sopen10g002040, Sopen08g001900, Sopen03g040000, Sopen11g005440, Sopen09g002100, Sopen04g019520, Sopen02g002230, Sopen01g019900, Sopen02g005210, Sopen08g026200, Sopen03g033810, Sopen04g003740, Sopen10g027430, Sopen02g004620, Sopen10g003950,
Sopen07g018440, Sopen09g011960, Sopen01g013750, Sopen01g040320, Sopen00g001340, Sopen04g012550, Sopen11g018050, Sopen11g008410, Sopen11g030000, Sopen11g028850, Sopen09g026860, Sopen09g022620, Sopen01g026430, Sopen03g027590, Sopen12g017840, Sopen12g024540, Sopen09g020590, Sopen11g004970, Sopen05g010490, Sopen01g014700, Sopen04g010320, Sopen00g001720, Sopen06g032790, Sopen01g006810, Sopen12g020420,
Sopen07g013390, Sopen09g003170, Sopen02g034940, Sopen08g029520, Sopen05g032610, Sopen06g005470, Sopen01g027150, Sopen06g035890, Sopen05g030970, Sopen04g007720, Sopen09g036000, Sopen05g012800, Sopen12g022350, Sopen08g011090, Sopen04g005610, Sopen05g005710, Sopen10g025540, Sopen10g014210, Sopen02g005390, Sopen06g034170, Sopen02g029420, Sopen01g045630, Sopen09g022050, Sopen10g032470, Sopen04g015200,
Sopen09g030870, Sopen11g005560, Sopen09g026160, Sopen03g008320, Sopen12g008450, Sopen11g030040, Sopen03g013760, Sopen07g032430, Sopen12g009800, Sopen07g007780, Sopen08g013550, Sopen12g016360, Sopen04g017070, Sopen01g030300, Sopen02g002950, Sopen04g030870, Sopen11g020440, Sopen01g044960, Sopen12g021500, Sopen05g007670, Sopen07g024700, Sopen03g001300, Sopen05g008470, Sopen07g020570, Sopen07g024170,
Sopen11g029620, Sopen07g009610, Sopen09g033700, Sopen08g029150, Sopen10g008100, Sopen08g006820, Sopen09g030110, Sopen11g020310, Sopen06g034510, Sopen12g028440, Sopen07g011510, Sopen12g018010, Sopen01g028120, Sopen04g005490, Sopen02g009590, Sopen10g016060, Sopen07g009510, Sopen04g020400, Sopen07g032720, Sopen10g020420, Sopen12g001740, Sopen12g016740, Sopen02g030940, Sopen09g031960, Sopen11g022960,
Sopen10g023140, Sopen05g027150, Sopen11g023410, Sopen01g019410, Sopen02g028560, Sopen00g009620, Sopen01g050030, Sopen11g012870, Sopen12g020880, Sopen03g018370, Sopen05g033680, Sopen05g025680, Sopen10g024110, Sopen12g001200, Sopen06g032620, Sopen06g015610, Sopen04g005810, Sopen08g030040, Sopen12g005600, Sopen12g005930, Sopen11g006880, Sopen04g021300, Sopen11g013820, Sopen00g013280, Sopen00g004670,
Sopen05g025200, Sopen08g006190, Sopen04g019920, Sopen09g003950, Sopen08g012420, Sopen08g005970, Sopen11g021350, Sopen03g032790, Sopen02g004010, Sopen02g011790, Sopen06g012340, Sopen06g006320, Sopen01g047030, Sopen03g011200, Sopen03g037280, Sopen12g024730, Sopen01g032690, Sopen06g013760, Sopen09g021370, Sopen07g031620, Sopen07g017920, Sopen06g014100, Sopen03g005790, Sopen01g041340, Sopen09g024250,
Sopen04g035630, Sopen02g038470, Sopen08g001230, Sopen06g022200, Sopen05g021680, Sopen12g021430, Sopen05g034280, Sopen07g015400, Sopen06g010650, Sopen02g021540, Sopen12g005220, Sopen03g027260, Sopen00g001740, Sopen06g010180, Sopen01g010210, Sopen08g006520, Sopen00g004540, Sopen04g005960, Sopen01g018800, Sopen09g014220, Sopen12g009510, Sopen11g023780, Sopen02g026840, Sopen01g045620, Sopen04g002210,
Sopen03g028370, Sopen01g039160, Sopen12g006830, Sopen07g031660, Sopen01g043880, Sopen04g006330, Sopen08g022480, Sopen10g034820, Sopen00g007120, Sopen00g003550, Sopen06g033240, Sopen11g004450, Sopen11g011130, Sopen09g005430, Sopen07g018930, Sopen07g001340, Sopen02g026600, Sopen01g053630, Sopen05g017950, Sopen05g010480, Sopen07g033880, Sopen05g017490, Sopen10g014990, Sopen06g022160, Sopen04g027700,
Sopen01g042290, Sopen07g025330, Sopen06g002430, Sopen05g003450, Sopen08g003810, Sopen01g036380, Sopen07g012650, Sopen02g016170, Sopen11g021030, Sopen05g015730
